Organism: Amborella trichopoda
Source: AmborellaCyc enzyme list, placed on PMN pathways by enzyme name (computationally predicted pathway/genome database)

Steps:
1. H+ + nitrate + NADH => nitrite + H2O + NAD+ (EC 1.7.1.1)
   enzyme: nitrate reductase, encoded by V1.0_SCAFFOLD00008.19
2. nitrite + 6 reduced ferredoxin [iron-sulfur] cluster + 8 H+ => ammonium + 2 H2O + 6 oxidized ferredoxin [iron-sulfur] cluster (EC 1.7.7.1)
   enzyme: ferredoxin--nitrite reductase, encoded by V1.0_SCAFFOLD00132.24
3. ammonium + L-glutamate + ATP => H+ + L-glutamine + ADP + phosphate (EC 6.3.1.2)
   enzyme: glutamine synthetase, encoded by V1.0_SCAFFOLD00025.110, V1.0_SCAFFOLD00025.125, V1.0_SCAFFOLD00140.38, V1.0_SCAFFOLD00060.52, V1.0_SCAFFOLD00060.55, V1.0_SCAFFOLD00006.116

Genes (8): V1.0_SCAFFOLD00008.19, V1.0_SCAFFOLD00132.24, V1.0_SCAFFOLD00025.110, V1.0_SCAFFOLD00025.125, V1.0_SCAFFOLD00140.38, V1.0_SCAFFOLD00060.52, V1.0_SCAFFOLD00060.55, V1.0_SCAFFOLD00006.116

This is the pathway nitrate reduction II (assimilatory)

Identifier: PWY-381
Synonyms: nitrate assimilation
Pathway class: Nitrate Reduction
Evidence in the reference record: computational

Summary (from the reference record of this pathway):
In plants, nitrate is an important source of nitrogen. Nitrate assimilation begins with the uptake of nitrate from the soil by the root. Root epidermal and cortical cells are the first to actively transport nitrate into their cytosols. Nitrate then crosses the endodermis of the root and is released into the xylem. After long distance transport up the xylem, nitrate is again actively transported into the cells of the leaf. Once in the cell, nitrate can be stored in the vacuole (due to toxicity) or reduced to nitrite by the enzyme nitrate reductase (NR). Nitrite is transported into the chloroplast, where it is reduced to ammonia by nitrite reductase (NiR). The final step of the pathway is the incorporation of ammonia into glutamine by glutamine synthetase.
